Gluconeogenesis in Rikenella microfusus

Class: Carbohydrate biosynthesis. Proteins placed by automatic annotation (unreviewed entries).

Member: glucose-6-phosphate isomerase (EC 5.3.1.9). Genes: pgi (NCTC11190_00925, A0A379MPQ9)
  alpha-D-glucose 6-phosphate = beta-D-fructose 6-phosphate [RHEA:11816]
Member: triose-phosphate isomerase (EC 5.3.1.1). Genes: tpiA (NCTC11190_00788, A0A379MS37)
  D-glyceraldehyde 3-phosphate = dihydroxyacetone phosphate [RHEA:18585]
Member: phosphoenolpyruvate carboxykinase (ATP) (EC 4.1.1.49). Genes: pckA (NCTC11190_02239, A0A379MVY0)
  oxaloacetate + ATP = phosphoenolpyruvate + ADP + CO2 [RHEA:18617]
